Pathway: Lysine degradation - Andrographis paniculata
KEGG pathway apan00310
Organism: Andrographis paniculata (Eukaryotes > Plants > Eudicots > Acanthus family)
Derived from the reference map by orthology, which does not show that the pathway is active here.
Class: Metabolism > Amino acid metabolism

## Reactions
Crotonoyl-CoA => (S)-3-Hydroxybutanoyl-CoA. (S)-3-Hydroxybutanoyl-CoA <=> Crotonoyl-CoA + H2O (R03026, EC 4.2.1.17). Catalysed by enoyl-CoA hydratase: 127249103.
Acetoacetyl-CoA => Acetyl-CoA. 2 Acetyl-CoA <=> CoA + Acetoacetyl-CoA (R00238, EC 2.3.1.9). Catalysed by acetyl-CoA C-acetyltransferase: 127247512, 127247588.
Delta1-Piperideine-2-carboxylate => L-Pipecolate. L-Pipecolate + NADP+ <=> Delta1-Piperideine-2-carboxylate + NADPH + H+ (R02203, EC 1.5.1.1). Catalysed by 1-piperideine-2-carboxylate/1-pyrroline-2-carboxylate reductase [NAD(P)H]: 127244728.
2-Oxoadipate => (R)-2-Hydroxyglutarate. 2-Oxoadipate + Oxygen <=> (R)-2-Hydroxyglutarate + CO2 (R13011, EC 1.13.11.93). Catalysed by 2-oxoadipate dioxygenase/decarboxylase: 127245593.
L-Lysine => N6-(L-1,3-Dicarboxypropyl)-L-lysine. N6-(L-1,3-Dicarboxypropyl)-L-lysine + NADP+ + H2O <=> L-Lysine + 2-Oxoglutarate + NADPH + H+ (R00716, EC 1.5.1.8). Catalysed by alpha-aminoadipic semialdehyde synthase: 127264780.
N6-(L-1,3-Dicarboxypropyl)-L-lysine <=> L-2-Aminoadipate 6-semialdehyde. N6-(L-1,3-Dicarboxypropyl)-L-lysine + NAD+ + H2O <=> L-Glutamate + L-2-Aminoadipate 6-semialdehyde + NADH + H+ (R02313, EC 1.5.1.9). Catalysed by alpha-aminoadipic semialdehyde synthase: 127264780.
L-2-Aminoadipate 6-semialdehyde => L-2-Aminoadipate. L-2-Aminoadipate 6-semialdehyde + NAD+ + H2O <=> L-2-Aminoadipate + NADH + H+ (R03102, EC 1.2.1.31). Catalysed by aldehyde dehydrogenase family 7 member A1: 127240224.
L-2-Aminoadipate 6-semialdehyde => L-2-Aminoadipate. L-2-Aminoadipate 6-semialdehyde + NADP+ + H2O <=> L-2-Aminoadipate + NADPH + H+ (R03103, EC 1.2.1.31). Catalysed by aldehyde dehydrogenase family 7 member A1: 127240224.
[Dihydrolipoyllysine-residue succinyltransferase] S-glutaryldihydrolipoyllysine => Glutaryl-CoA. Glutaryl-CoA + Enzyme N6-(dihydrolipoyl)lysine <=> CoA + [Dihydrolipoyllysine-residue succinyltransferase] S-glutaryldihydrolipoyllysine (R02571, EC 2.3.1.61). Catalysed by 2-oxoglutarate dehydrogenase E2 component (dihydrolipoamide succinyltransferase): 127251868, 127264968.
Enzyme N6-(dihydrolipoyl)lysine => Enzyme N6-(lipoyl)lysine. Enzyme N6-(dihydrolipoyl)lysine + NAD+ <=> Enzyme N6-(lipoyl)lysine + NADH + H+ (R07618, EC 1.8.1.4). Catalysed by dihydrolipoyl dehydrogenase: 127250125, 127250682, 127261244.
Delta1-Piperideine-2-carboxylate => L-Pipecolate. L-Pipecolate + NAD+ <=> Delta1-Piperideine-2-carboxylate + NADH + H+ (R02201, EC 1.5.1.1). Catalysed by 1-piperideine-2-carboxylate/1-pyrroline-2-carboxylate reductase [NAD(P)H]: 127244728.
L-Pipecolate => (S)-2,3,4,5-Tetrahydropyridine-2-carboxylate. L-Pipecolate + Oxygen <=> (S)-2,3,4,5-Tetrahydropyridine-2-carboxylate + Hydrogen peroxide (R02204, EC 1.5.3.7). Catalysed by sarcosine oxidase / L-pipecolate oxidase: 127255876.
Protein lysine => Protein N6-methyl-L-lysine. Protein lysine + S-Adenosyl-L-methionine <=> Protein N6-methyl-L-lysine + S-Adenosyl-L-homocysteine (R03875, EC 2.1.1.354, 2.1.1.355, 2.1.1.356, 2.1.1.357, 2.1.1.368, 2.1.1.369, 2.1.1.60). Catalysed by [histone H3]-lysine9 N-trimethyltransferase EHMT: 127255706, 127258864; [histone H3]-lysine4/36 N-trimethyltransferase SMYD: 127246465; [histone H3]-lysine27 N-trimethyltransferase EZH2: 127258826; [histone H3]-lysine36 N-dimethyltransferase SETMAR: 127264685; calmodulin-lysine N-methyltransferase: 127242104; [histone H3]-lysine4 N-trimethyltransferase ATXR3: 127257911; [histone H3]-lysine9 N-dimethyltransferase: 127256689, 127258690; [histone H3]-lysine27 N-methyltransferase: 127248918, 127259666, 127266475, 127266476.
Protein N6-methyl-L-lysine => Protein N6,N6-dimethyl-L-lysine. S-Adenosyl-L-methionine + Protein N6-methyl-L-lysine <=> S-Adenosyl-L-homocysteine + Protein N6,N6-dimethyl-L-lysine (R04866, EC 2.1.1.354, 2.1.1.355, 2.1.1.356, 2.1.1.357, 2.1.1.368, 2.1.1.60). Catalysed by [histone H3]-lysine9 N-trimethyltransferase EHMT: 127255706, 127258864; [histone H3]-lysine4/36 N-trimethyltransferase SMYD: 127246465; [histone H3]-lysine27 N-trimethyltransferase EZH2: 127258826; [histone H3]-lysine36 N-dimethyltransferase SETMAR: 127264685; calmodulin-lysine N-methyltransferase: 127242104; [histone H3]-lysine4 N-trimethyltransferase ATXR3: 127257911; [histone H3]-lysine9 N-dimethyltransferase: 127256689, 127258690.
Protein N6,N6-dimethyl-L-lysine => Protein N6,N6,N6-trimethyl-L-lysine. S-Adenosyl-L-methionine + Protein N6,N6-dimethyl-L-lysine <=> S-Adenosyl-L-homocysteine + Protein N6,N6,N6-trimethyl-L-lysine (R04867, EC 2.1.1.354, 2.1.1.355, 2.1.1.356, 2.1.1.60). Catalysed by [histone H3]-lysine9 N-trimethyltransferase EHMT: 127255706, 127258864; [histone H3]-lysine4/36 N-trimethyltransferase SMYD: 127246465; [histone H3]-lysine27 N-trimethyltransferase EZH2: 127258826; calmodulin-lysine N-methyltransferase: 127242104; [histone H3]-lysine4 N-trimethyltransferase ATXR3: 127257911.
4-Trimethylammoniobutanal => 4-Trimethylammoniobutanoate. 4-Trimethylammoniobutanal + NAD+ + H2O <=> 4-Trimethylammoniobutanoate + NADH + H+ (R03283, EC 1.2.1.3). Catalysed by aldehyde dehydrogenase (NAD+): 127242822, 127246638, 127248543, 127248550, 127249101, 127255186, 127257148, 127259134, 127261724; aldehyde dehydrogenase family 7 member A1: 127240224.
